Organism: Propionimicrobium PCR01-08-3, genome GCF_030286045.1 (Actinomycetota); 4 of 8 orthologous groups of one pathway present.

- PlsC, 1-acyl-sn-glycerol-3-phosphate acyltransferase (COG0204; EC 2.3.1.51): QQ658_RS04575 (WP_286026488.1, 222 aa), QQ658_RS09070 (WP_286024539.1, 284 aa), QQ658_RS09075 (WP_286024540.1, 268 aa)
- CdsA, CDP-diglyceride synthetase (COG0575; EC 2.7.7.41): QQ658_RS08570 (WP_286024455.1, 299 aa)
- Cls, Phosphatidylserine/phosphatidylglycerophosphate/cardiolipin synthase (COG1502; EC 2.7.8.8): QQ658_RS11080 (WP_286027099.1, 621 aa)
- PgsA, Phosphatidylglycerophosphate synthase (COG0558; EC 2.7.8.5): QQ658_RS04600 (WP_286026493.1, 230 aa), QQ658_RS06940 (WP_286026917.1, 211 aa), QQ658_RS06955 (WP_286026920.1, 209 aa), QQ658_RS12160 (WP_286025099.1, 190 aa)
Not found in this genome: PlsB (COG2937), Psd (COG0688), PgpA (COG1267), PgpB (COG0671)

Pathway or system: Phospholipid biosynthesis.
